MapMan bin: RNA processing > pre-mRNA splicing > spliceosome assembly and disassembly > RNA helicase activities > RNA helicase (Prp22)
Species: Eucalyptus grandis
Database: MapMan bin assignment (PLAZA 5.0)
Identifier: 16.2.7.1.7
Parent bin: RNA processing > pre-mRNA splicing > spliceosome assembly and disassembly > RNA helicase activities

Genes assigned to this bin (1):
- LOC104453887 (pre-mRNA-splicing factor ATP-dependent RNA helicase DEAH10)
